A KEGG organism pathway
Organism: Streptomyces griseoincarnatus (Prokaryotes > Bacteria > Actinomycetota > Streptomyces)
Projected from a reference pathway through KEGG orthologs, so not all of it need apply to this organism.

[Genes]
- UBV09_05870: 3'-5' exonuclease [K02342; EC 2.7.7.7]
- UBV09_07405: DEDDh family exonuclease [K02342; EC 2.7.7.7]
- UBV09_26945: 3'-5' exonuclease [K02342; EC 2.7.7.7]
- dnaE (UBV09_08635): (GenBank) DNA polymerase III subunit alpha [K02337; EC 2.7.7.7]
- UBV09_16120: DNA polymerase III subunit gamma and tau [K02343; EC 2.7.7.7]
- UBV09_18410: DNA polymerase III subunit delta' [K02341; EC 2.7.7.7]
- holA (UBV09_11060): (GenBank) DNA polymerase III subunit delta [K02340; EC 2.7.7.7]
- dnaN (UBV09_16885): (GenBank) DNA polymerase III subunit beta [K02338; EC 2.7.7.7]
- dnaB (UBV09_16720): (GenBank) replicative DNA helicase [K02314; EC 5.6.2.3]
- dnaG (UBV09_10595): (GenBank) DNA primase [K02316; EC 2.7.7.101]
- UBV09_11725: single-stranded DNA-binding protein [K03111]
- UBV09_16740: single-stranded DNA-binding protein [K03111]
- UBV09_03005: ribonuclease H [K03469; EC 3.1.26.4]
- UBV09_09820: bifunctional RNase H/acid phosphatase [K22316; EC 3.1.26.4, 3.1.3.73]
- UBV09_25260: ribonuclease HII [K03470; EC 3.1.26.4]
- polA (UBV09_08340): (GenBank) DNA polymerase I [K02335; EC 2.7.7.7]
- ligA (UBV09_23950): (GenBank) NAD-dependent DNA ligase LigA [K01972; EC 6.5.1.2]

Name of this pathway: DNA replication - Streptomyces griseoincarnatus
KEGG pathway sgro03030
Class: Genetic Information Processing > Replication and repair
